One subsystem of EMBL GEMs Brachymonas chironomi DSM 19884, a genome-scale metabolic model of Brachymonas chironomi DSM 19884: 10 reactions and 12 genes.
The model file names no subsystems; reactions are grouped by the subsystem or pathway that their identifiers have in BiGG, VMH, KEGG or MetaCyc, so a group may be only a fragment of its pathway.

1. Phosphoribosylpyrophosphate synthetase, EC 2.7.6.1
   ATP + Alpha-D-Ribose 5-phosphate ⇌ AMP + H+ + 5-Phospho-alpha-D-ribose 1-diphosphate  (cytosol)
   Genes: WP_003050021.1 or WP_018714070.1

2. ATP phosphoribosyltransferase, EC 2.4.2.17
   ATP + 5-Phospho-alpha-D-ribose 1-diphosphate → Diphosphate + 1-(5-Phosphoribosyl)-ATP  (cytosol)
   Genes: WP_018715101.1

3. Phosphoribosyl-ATP pyrophosphatase, EC 3.6.1.31
   H2O + 1-(5-Phosphoribosyl)-ATP → H+ + Diphosphate + 1-(5-Phosphoribosyl)-AMP  (cytosol)
   Genes: WP_018714132.1

4. Phosphoribosyl-AMP cyclohydrolase, EC 3.5.4.19
   H2O + 1-(5-Phosphoribosyl)-AMP → 1-(5-Phosphoribosyl)-5-[(5-phosphoribosylamino)methylideneamino]imidazole-4-carboxamide  (cytosol)
   Genes: WP_026320399.1

5. 1-(5-phosphoribosyl)-5-[(5-phosphoribosylamino)methylideneamino)imidazole-4-carboxamide isomerase, EC 5.3.1.16
   1-(5-Phosphoribosyl)-5-[(5-phosphoribosylamino)methylideneamino]imidazole-4-carboxamide ⇌ 5-[(5-phospho-1-deoxyribulos-1-ylamino)methylideneamino]-1-(5-phosphoribosyl)imidazole-4-carboxamide  (cytosol)
   Genes: WP_018715108.1

6. Imidazole-glycerol-3-phosphate synthase, EC 4.1.3.-
   L-Glutamine + 5-[(5-phospho-1-deoxyribulos-1-ylamino)methylideneamino]-1-(5-phosphoribosyl)imidazole-4-carboxamide → 5-Amino-1-(5-Phospho-D-ribosyl)imidazole-4-carboxamide + D-erythro-1-(Imidazol-4-yl)glycerol 3-phosphate + L-Glutamate + H+  (cytosol)
   Genes: WP_018715107.1 and WP_026320400.1

7. Imidazoleglycerol-phosphate dehydratase, EC 4.2.1.19
   D-erythro-1-(Imidazol-4-yl)glycerol 3-phosphate → H2O + 3-(Imidazol-4-yl)-2-oxopropyl phosphate  (cytosol)
   Genes: WP_018715106.1

8. Histidinol-phosphate transaminase, EC 2.6.1.9
   L-Glutamate + 3-(Imidazol-4-yl)-2-oxopropyl phosphate → 2-Oxoglutarate + L-Histidinol phosphate  (cytosol)
   Genes: WP_018715105.1

9. Histidinol-phosphatase, EC 3.1.3.15
   H2O + L-Histidinol phosphate → L-Histidinol + Phosphate  (cytosol)
   Genes: WP_018715935.1

10. Histidinol dehydrogenase, EC 1.1.1.23
   H2O + L-Histidinol + 2 NAD+ → 3 H+ + L-Histidine + 2 NADH  (cytosol)
   Genes: WP_033394906.1

Subsystem: Histidine metabolism